One subsystem of AGORA2 Acinetobacter radioresistens WC A 157, a genome-scale metabolic model of Acinetobacter radioresistens WC A 157, version 2.01: 21 reactions and 40 genes.

1. Aminoacetone:Oxygen Oxidoreductase (Deaminating) (Flavin-Containing), EC 1.4.3.21, 1.4.3.4, 1.4.3.6
   ammonioacetone + H2O + O2 → Hydrogen peroxide + methylglyoxal + Ammonium  (cytosol)
   Genes: ACINWCA157_RS04840 or WP_034429164.1
   Rhea 28189; KEGG R02529; MetaNetX MNXR95149

2. O3-acetyl-L-serine:pyrazole 1-(2-amino-2-carboxyethyl)transferase
   O-Acetyl-L-serine + Pyrazole ⇌ Acetate + beta-Pyrazol-1-ylalanine + H+  (cytosol)
   Genes: WP_005406318.1

3. aspartate kinase, irreversible
   L-aspartate + ATP → 4-Phospho-L-aspartate + ADP  (cytosol)
   Genes: 903900.3.1090.peg

4. aspartate-semialdehyde dehydrogenase, EC 1.2.1.11
   L-Aspartate 4-semialdehyde + NADP+ + phosphate ⇌ 4-Phospho-L-aspartate + H+ + NADPH  (cytosol)
   Genes: 903900.3.520_2.peg
   MetaNetX MNXR832

5. choline dehydrogenase, EC 1.1.1.-, 1.1.1.1
   Choline + NAD+ → betaine aldehyde + H+ + NADH  (cytosol)
   Genes: (ACINWCA157_RS09350 or WP_034428959.1) or (WP_005406490.1 or ACINWCA157_RS12275 or WP_005015450.1 or WP_005015408.1 or mdh [WP_005019926.1] or ACINWCA157_RS07155 or ACINWCA157_RS11325 or ACINWCA157_RS07265 or WP_005407224.1 or DOM24_RS03275 [WP_005015831.1] or WP_005015467.1 or WP_005406585.1)
   Rhea 33054; KEGG R08557; MetaNetX MNXR96697

6. betaine-aldehyde dehydrogenase, EC 1.2.1.8
   betaine aldehyde + H2O + NAD+ → glycine betaine + 2 H+ + NADH  (cytosol)
   Genes: ACINWCA157_RS09345
   Rhea 15308; KEGG R02565; MetaNetX MNXR96237

7. betaine-aldehyde dehydrogenase, EC 1.2.1.8
   betaine aldehyde + H2O + NADP+ → glycine betaine + 2 H+ + NADPH  (cytosol)
   Genes: ACINWCA157_RS09345
   Rhea 30070; KEGG R02566; MetaNetX MNXR96238

8. pro-D[c]:oxygen oxidoreductase (deaminating), EC 1.4.3.3
   O2 + D-proline → 1-pyrroline-2-carboxylate + Hydrogen peroxide + H+  (cytosol)
   Genes: WP_005406667.1
   MetaNetX MNXR68756

9. glycine cleavage complex, EC 2.1.2.10
   S-Aminomethyldihydrolipoylprotein + 5,6,7,8-Tetrahydrofolate → Dihydrolipolprotein + 5,10-Methylenetetrahydrofolate + Ammonium  (cytosol)
   Genes: (ACINWCA157_RS01630 and unknown gene) or (ACINWCA157_RS10155 or WP_005404404.1)
   MetaNetX MNXR82977

10. glycine-cleavage complex, EC 1.8.1.4
   Dihydrolipolprotein + NAD+ → H+ + Lipoylprotein + NADH  (cytosol)
   Genes: ACINWCA157_RS11640 or (unknown gene and ACINWCA157_RS01630) or (unknown gene and ACINWCA157_RS01630 and unknown gene)
   MetaNetX MNXR2572

11. Glycine Hydroxymethyltransferase, Reversible, EC 2.1.2.1
   L-serine + 5,6,7,8-Tetrahydrofolate ⇌ Glycine + H2O + 5,10-Methylenetetrahydrofolate  (cytosol)
   Genes: 903900.3.1195.peg
   Rhea 15484; KEGG R00945; MetaNetX MNXR100142

12. glycerate dehydrogenase, EC 1.1.1.29
   H+ + 3-hydroxypyruvate + NADH ⇌ D-glycerate + NAD+  (cytosol)
   Genes: ACINWCA157_RS00210 or ACINWCA157_RS00210 or WP_005407235.1 or ACINWCA157_RS00210
   MetaNetX MNXR2769

13. Glycerate dehydrogenase (NADP), EC 1.1.1.79, 1.1.1.81
   H+ + 3-hydroxypyruvate + NADPH ⇌ D-glycerate + NADP+  (cytosol)
   Genes: ACINWCA157_RS00210 or ACINWCA157_RS00210
   MetaNetX MNXR3016

14. homoserine dehydrogenase (NADH), EC 1.1.1.3
   L-homoserine + NAD+ ⇌ L-Aspartate 4-semialdehyde + H+ + NADH  (cytosol)
   Genes: 903900.3.706.peg
   MetaNetX MNXR3044

15. homoserine dehydrogenase (NADPH), EC 1.1.1.3
   L-homoserine + NADP+ ⇌ L-Aspartate 4-semialdehyde + H+ + NADPH  (cytosol)
   Genes: 903900.3.706.peg
   MetaNetX MNXR3045

16. homoserine kinase, EC 2.7.1.39
   ATP + L-homoserine → ADP + H+ + O-phosphonato-L-homoserine(2-)  (cytosol)
   Genes: 903900.3.2197_6.peg or 903900.3.2555_6.peg
   Rhea 13988; KEGG R01771; MetaNetX MNXR100737

17. Threonine Synthase, EC 4.2.3.1
   H2O + O-phosphonato-L-homoserine(2-) → phosphate + L-threonine  (cytosol)
   Genes: 903900.3.707.peg
   KEGG R01466; MetaNetX MNXR104846

18. L-Threonine Deaminase, EC 4.3.1.19
   L-threonine → 2-Oxobutanoate + Ammonium  (cytosol)
   Genes: 903900.3.193_3.peg
   KEGG R00996; MetaNetX MNXR104714

19. 3-Phospho-D-glycerateNAD+ 2-oxidoreductase, EC 1.1.1.95
   3-Phospho-D-glycerate + NAD+ ⇌ 3-phosphonatooxypyruvate(3-) + H+ + NADH  (cytosol)
   Genes: 903900.3.2630.peg or 903900.3.2643.peg or 903900.3.2760.peg
   MetaNetX MNXR4184

20. Phosphoserine Transaminase, EC 2.6.1.52
   3-phosphonatooxypyruvate(3-) + L-glutamate → 2-Oxoglutarate + O-Phospho-L-serine  (cytosol)
   Genes: 903900.3.2003_2.peg
   Rhea 14332; KEGG R04173; MetaNetX MNXR103225

21. Phosphoserine Phosphatase (L-Serine), EC 3.1.3.3
   H2O + O-Phospho-L-serine → phosphate + L-serine  (cytosol)
   Genes: 903900.3.2098_4.peg or 903900.3.2455_4.peg or 903900.3.535_4.peg
   Rhea 21211; KEGG R00582; MetaNetX MNXR103260

Subsystem: Glycine, serine, alanine, and threonine metabolism